Organism: Aquilegia oxysepala
Source: MapMan bin assignment (PLAZA 5.0)

Dynamin-like protein (3):
Aqoxy5G01353, Aqoxy6G00825, Aqoxy7G03286

DRP3-recruiting factor (1):
Aqoxy2G00332

Factor (1):
Aqoxy4G00148

Mitochondrial fission factor (1):
Aqoxy2G01060

Peroxisomal fission factor (4):
Aqoxy517s001, Aqoxy5G01690, Aqoxy5G03887, Aqoxy7G00445

PEX11-repression factor (1):
Aqoxy4G02560

MapMan bin: Cell cycle organisation > organelle division > mitochondrion and peroxisome division
Identifier: 13.6.2
Parent bin: Cell cycle organisation > organelle division
Child terms with annotated genes: Cell cycle organisation > organelle division > mitochondrion and peroxisome division > dynamin-like protein (DRP3) (3); Cell cycle organisation > organelle division > mitochondrion and peroxisome division > DRP3-recruiting factor (FIS1) (1); Cell cycle organisation > organelle division > mitochondrion and peroxisome division > division factor (PMD) (1); Cell cycle organisation > organelle division > mitochondrion and peroxisome division > mitochondrial fission factor (NETWORK/ELM1) (1); Cell cycle organisation > organelle division > mitochondrion and peroxisome division > peroxisomal fission factor (PEX11) (4); Cell cycle organisation > organelle division > mitochondrion and peroxisome division > PEX11-repression factor (FHA3) (1)
